# RNA degradation - Myotis daubentonii (Daubenton's bat)
KEGG pathway mdt03018
Organism: Myotis daubentonii (Daubenton's bat) (Eukaryotes > Animals > Mammals > Chiroptera)
Projected from a reference pathway through KEGG orthologs, so not all of it need apply to this organism.
Class: Genetic Information Processing > Folding, sorting and degradation

The correct processing, quality control and turnover of cellular RNA molecules are critical to many aspects in the expression of genetic information. In eukaryotes, two major pathways of mRNA decay exist and both pathways are initiated by poly(A) shortening of the mRNA. In the 5' to 3' pathway, this is followed by decapping which then permits the 5' to 3' exonucleolytic degradation of transcripts. In the 3' to 5' pathway, the exosome, a large multisubunit complex, plays a key role. The exosome exists in archaeal cells, too. In bacteria, endoribonuclease E, a key enzyme involved in RNA decay and processing, organizes a protein complex called degradosome. RNase E or R interacts with the phosphate-dependent exoribonuclease polynucleotide phosphorylase, DEAD-box helicases, and additional factors in the RNA-degrading complex.

Interactions and regulation (reference wiring, genes placed by orthology):
* Key: -> activation, -| inhibition, => induced expression, =| repressed expression, --- binding, -+- dissociation, ..> indirect effect, -/- lost interaction, ... state change.
* PAN2 --- PAN3
* PABPC1 group (PABPC1, PABPC5, PABPC1L2B, PABPC4, PABPC4L, PABPC1L, 132224686 [PABPC]) --- TOB1 group (TOB1, BTG2, TOB2, BTG1, BTG3, BTG4)
* PABPC1 group -> PAN3 (binding/association)
* PABPC1 group -> CNOT7/CNOT8

Genes:
* PFKP (132215207): (RefSeq) ATP-dependent 6-phosphofructokinase, platelet type isoform X1 [K00850; EC 2.7.1.11]
* PFKM (132227507): (RefSeq) ATP-dependent 6-phosphofructokinase, muscle type [K00850; EC 2.7.1.11]
* PFKL (132229934): (RefSeq) ATP-dependent 6-phosphofructokinase, liver type [K00850; EC 2.7.1.11]
* PNPT1 (132213346): (RefSeq) polyribonucleotide nucleotidyltransferase 1, mitochondrial isoform X1 [K00962; EC 2.7.7.8]
* PARN (132233106): (RefSeq) poly(A)-specific ribonuclease PARN isoform X1 [K01148; EC 3.1.13.4]
* PNLDC1 (132236726): (RefSeq) poly(A)-specific ribonuclease PNLDC1 isoform X1 [K01148; EC 3.1.13.4]
* ENO3 (132218146): (RefSeq) beta-enolase isoform X1 [K01689; EC 4.2.1.11]
* 132225863: LOW QUALITY PROTEIN: alpha-enolase-like [K01689; EC 4.2.1.11]
* ENO2 (132227223): (RefSeq) gamma-enolase [K01689; EC 4.2.1.11]
* ENO1 (132231722): (RefSeq) alpha-enolase [K01689; EC 4.2.1.11]
* TENT4B (132217597): (RefSeq) terminal nucleotidyltransferase 4B isoform X1 [K03514; EC 2.7.7.19]
* TENT4A (132233654): (RefSeq) terminal nucleotidyltransferase 4A isoform X1 [K03514; EC 2.7.7.19]
* EXOSC9 (132234575): (RefSeq) exosome complex component RRP45 isoform X1 [K03678]
* EXOSC2 (132212488): (RefSeq) exosome complex component RRP4 [K03679]
* 132216822: exosome complex component RRP4-like [K03679]
* EXOSC3 (132212164): (RefSeq) exosome complex component RRP40 isoform X1 [K03681]
* HSPA9 (132235697): (RefSeq) stress-70 protein, mitochondrial isoform X1 [K04043]
* HSPD1 (132238084): (RefSeq) 60 kDa heat shock protein, mitochondrial [K04077; EC 5.6.1.7]
* EXOSC1 (132214194): (RefSeq) exosome complex component CSL4 isoform X1 [K07573]
* CNOT4 (132242794): (RefSeq) CCR4-NOT transcription complex subunit 4 isoform X1 [K10643; EC 2.3.2.27]
* EXOSC4 (132219844): (RefSeq) exosome complex component RRP41 [K11600]
* PAN2 (132227762): (RefSeq) PAN2-PAN3 deadenylation complex catalytic subunit PAN2 isoform X1 [K12571; EC 3.1.13.4]
* PAN3 (132228124): (RefSeq) PAN2-PAN3 deadenylation complex subunit PAN3 isoform X1 [K12572]
* CNOT3 (132216534): (RefSeq) CCR4-NOT transcription complex subunit 3 isoform X1 [K12580]
* CNOT7 (132228705): (RefSeq) CCR4-NOT transcription complex subunit 7 isoform X1 [K12581]
* CNOT8 (132235895): (RefSeq) CCR4-NOT transcription complex subunit 8 isoform X1 [K12581]
* DCPS (132221773): (RefSeq) m7GpppX diphosphatase isoform X1 [K12584; EC 3.6.1.59]
* DIS3 (132228436): (RefSeq) exosome complex exonuclease RRP44 [K12585; EC 3.1.13.-]
* EXOSC8 (132228254): (RefSeq) exosome complex component RRP43 [K12586]
* EXOSC6 (132217360): (RefSeq) exosome complex component MTR3 [K12587]
* EXOSC7 (132215695): (RefSeq) exosome complex component RRP42 [K12589]
* EXOSC5 (132216835): (RefSeq) exosome complex component RRP46 [K12590]
* 132220031: exosome component 10-like [K12591; EC 3.1.13.-]
* EXOSC10 (132231689): (RefSeq) exosome component 10 isoform X1 [K12591; EC 3.1.13.-]
* C1D (132213278): (RefSeq) nuclear nucleic acid-binding protein C1D [K12592]
* 132226609: nuclear nucleic acid-binding protein C1D-like [K12592]
* 132227852: nuclear nucleic acid-binding protein C1D-like [K12592]
* 132229281: nuclear nucleic acid-binding protein C1D-like [K12592]
* MPHOSPH6 (132217200): (RefSeq) M-phase phosphoprotein 6 [K12593]
* 132226005: M-phase phosphoprotein 6-like [K12593]
* 132229738: M-phase phosphoprotein 6-like [K12593]
* ZCCHC7 (132212152): (RefSeq) zinc finger CCHC domain-containing protein 7 [K12597]
* MTREX (132233798): (RefSeq) exosome RNA helicase MTR4 isoform X1 [K12598; EC 5.6.2.6]
* SKIC2 (132237682): (RefSeq) superkiller complex protein 2 isoform X1 [K12599; EC 5.6.2.6]
* SKIC3 (132233409): (RefSeq) superkiller complex protein 3 [K12600]
* SKIC8 (132222781): (RefSeq) superkiller complex protein 8 [K12602]
* CNOT6L (132217436): (RefSeq) CCR4-NOT transcription complex subunit 6-like isoform X1 [K12603; EC 3.1.13.4]
* CNOT6 (132234590): (RefSeq) CCR4-NOT transcription complex subunit 6 isoform X1 [K12603; EC 3.1.13.4]
* CNOT1 (132217519): (RefSeq) CCR4-NOT transcription complex subunit 1 isoform X1 [K12604]
* CNOT2 (132227928): (RefSeq) CCR4-NOT transcription complex subunit 2 isoform X1 [K12605]
* CNOT9 (132238234): (RefSeq) CCR4-NOT transcription complex subunit 9 [K12606]
* CNOT10 (132215643): (RefSeq) CCR4-NOT transcription complex subunit 10 isoform X1 [K12607]
* DCP1A (132215289): (RefSeq) mRNA-decapping enzyme 1A isoform X1 [K12610; EC 3.-.-.-]
* DCP1B (132228095): (RefSeq) mRNA-decapping enzyme 1B isoform X1 [K12611; EC 3.-.-.-]
* DCP2 (132233357): (RefSeq) m7GpppN-mRNA hydrolase isoform X1 [K12613; EC 3.6.1.62]
* DDX6 (132240475): (RefSeq) probable ATP-dependent RNA helicase DDX6 isoform X1 [K12614; EC 5.6.2.7]
* EDC3 (132212081): (RefSeq) enhancer of mRNA-decapping protein 3 [K12615]
* EDC4 (132217450): (RefSeq) enhancer of mRNA-decapping protein 4 isoform X1 [K12616]
* PATL1 (132241114): (RefSeq) protein PAT1 homolog 1 isoform X1 [K12617]
* XRN1 (132230600): (RefSeq) 5'-3' exoribonuclease 1 isoform X1 [K12618; EC 3.1.13.-]
* XRN2 (132239298): (RefSeq) 5'-3' exoribonuclease 2 isoform X1 [K12619; EC 3.1.13.-]
* 132239750: U6 snRNA-associated Sm-like protein LSm1 [K12620]
* LSM2 (132237721): (RefSeq) U6 snRNA-associated Sm-like protein LSm2 [K12621]
* 132212790: U6 snRNA-associated Sm-like protein LSm3 [K12622]
* LSM3 (132215476): (RefSeq) U6 snRNA-associated Sm-like protein LSm3 isoform X1 [K12622]
* 132226225: U6 snRNA-associated Sm-like protein LSm3 [K12622]
* 132226392: U6 snRNA-associated Sm-like protein LSm3 [K12622]
* 132234251: U6 snRNA-associated Sm-like protein LSm3 [K12622]
* LSM4 (132234807): (RefSeq) U6 snRNA-associated Sm-like protein LSm4 isoform X1 [K12623]
* 132211828: LOW QUALITY PROTEIN: U6 snRNA-associated Sm-like protein LSm5 [K12624]
* LSM5 (132243104): (RefSeq) U6 snRNA-associated Sm-like protein LSm5 [K12624]
* LSM6 (132235486): (RefSeq) U6 snRNA-associated Sm-like protein LSm6 [K12625]
* LSM7 (132235235): (RefSeq) U6 snRNA-associated Sm-like protein LSm7 [K12626]
* LSM8 (132242681): (RefSeq) LSM8 homolog, U6 small nuclear RNA associated isoform X1 [K12627]
* PABPC1 (132219661): (RefSeq) polyadenylate-binding protein 1 isoform X1 [K13126]
* PABPC5 (132224059): (RefSeq) polyadenylate-binding protein 5 [K13126]
* 132224686: polyadenylate-binding protein 4-like [K13126]
* PABPC1L2B (132225278): (RefSeq) polyadenylate-binding protein 1-like 2 [K13126]
* PABPC4 (132231269): (RefSeq) polyadenylate-binding protein 4 isoform X1 [K13126]
* PABPC4L (132235533): (RefSeq) polyadenylate-binding protein 4-like [K13126]
* PABPC1L (132239910): (RefSeq) LOW QUALITY PROTEIN: polyadenylate-binding protein 1-like [K13126]
* DHX36 (132230029): (RefSeq) ATP-dependent DNA\/RNA helicase DHX36 isoform X1 [K14442; EC 5.6.2.6]
* TOB1 (132218815): (RefSeq) protein Tob1 [K14443]
* BTG2 (132221007): (RefSeq) protein BTG2 [K14443]
* TOB2 (132225825): (RefSeq) protein Tob2 [K14443]
* BTG1 (132228010): (RefSeq) protein BTG1 [K14443]
* BTG3 (132230020): (RefSeq) protein BTG3 [K14443]
* BTG4 (132242027): (RefSeq) protein BTG4 [K14443]
* NUDT16 (132215569): (RefSeq) U8 snoRNA-decapping enzyme [K16855; EC 3.6.1.62, 3.6.1.64]
* DIS3L (132235350): (RefSeq) DIS3-like exonuclease 1 isoform X1 [K18681; EC 3.1.13.-]
